MapMan bin: Nutrient uptake > nitrogen assimilation
Species: Ceratophyllum demersum
Database: MapMan bin assignment (PLAZA 5.0)
Identifier: 25.1
Parent bin: Nutrient uptake
Child terms with annotated genes: Nutrient uptake > nitrogen assimilation > systemic nitrogen signalling (6); Nutrient uptake > nitrogen assimilation > nitrate uptake system (13); Nutrient uptake > nitrogen assimilation > nitrate assimilation (2); Nutrient uptake > nitrogen assimilation > ammonium assimilation (9); Nutrient uptake > nitrogen assimilation > glutamate deamination (6); Nutrient uptake > nitrogen assimilation > aspartate aminotransferase (4)

Nutrient uptake > nitrogen assimilation > systemic nitrogen signalling (6):
- CDE02G4195
- CDE02G2094
- CDE02G0564
- CDE11G0873
- CDE06G1671
- CDE01G0211

Nutrient uptake > nitrogen assimilation > nitrate uptake system (13):
- CDE02G0488
- CDE02G2987
- CDE03G0045
- CDE06G1658
- CDE06G2206
- CDE06G2445
- CDE06G2459
- CDE07G1389
- CDE07G1679
- CDE09G0362
- CDE09G1039
- CDE11G0839
- CDE11G1168

Nutrient uptake > nitrogen assimilation > nitrate assimilation (2):
CDE06G0176, CDE09G0425

Nutrient uptake > nitrogen assimilation > ammonium assimilation (9):
- CDE02G0193
- CDE02G2166
- CDE05G0397
- CDE05G0526
- CDE06G2690
- CDE07G0452
- CDE09G0905
- CDE10G1071
- CDE10G1303

Nutrient uptake > nitrogen assimilation > glutamate deamination (6):
- CDE08G0082
- CDE05G0449
- CDE05G3462
- CDE08G0423
- CDE06G2218
- CDE07G1124

Nutrient uptake > nitrogen assimilation > aspartate aminotransferase (4):
- CDE02G2958
- CDE04G0340
- CDE08G0331
- CDE12G0413
